MapMan bin: Vesicle trafficking > ER export trafficking > Coat protein II (COPII) coatomer machinery > coat protein complex > Sec23/24 cargo adaptor subcomplex > component Sec23
Species: Aegilops tauschii
Database: MapMan bin assignment (PLAZA 5.0)
Identifier: 22.1.1.1.3.1
Parent bin: Vesicle trafficking > ER export trafficking > Coat protein II (COPII) coatomer machinery > coat protein complex > Sec23/24 cargo adaptor subcomplex

Genes assigned to this bin (4):
- AET4Gv20176000
- AET4Gv20402600
- AET5Gv20572400
- AET5Gv20892800
